Organism: Mus musculus (translated from human by orthology)

Regulation collected from pathway and interaction resources:
1. Ar (Androgen receptor) regulates transcription of [this gene product] [HTRIdb; PMID 20610535]
2. Tp53 (Cellular tumor antigen p53) regulates transcription of [this gene product] [HOCOMOCO, JASPAR, PAZAR, DoRothEA confidence C; PMID 21394211]
3. Trim28 (Transcription intermediary factor 1-beta) regulates transcription of [this gene product] [PAZAR; PMID 17542650]

Target: Elapor1
Identifier: A2AFS3
Protein name: Endosome/lysosome-associated apoptosis and autophagy regulator 1